Cationic antimicrobial peptide (CAMP) resistance - Mucisphaera calidilacus
KEGG pathway mcad01503
Organism: Mucisphaera calidilacus (Prokaryotes > Bacteria > Planctomycetota > Mucisphaera)
Projected from a reference pathway through KEGG orthologs, so not all of it need apply to this organism.
Class: Human Diseases > Drug resistance: antimicrobial

Interactions and regulation (reference wiring, genes placed by orthology):
* Key: -> activation, -| inhibition, => induced expression, =| repressed expression, --- binding, -+- dissociation, ..> indirect effect, -/- lost interaction, ... state change.
* acrE --- bepE_1
* the complex of acrE + bepE_1 --- Pan265_03710 [tolC]/Pan265_24650 [tolC]
* lpxA -> KDO2-lipid A

Genes:
* amiA (Pan265_28710): N-acetylmuramoyl-L-alanine amidase AmiA [K01448; EC 3.5.1.28]
* mucD (Pan265_22690): putative periplasmic serine endoprotease DegP-like precursor [K04771; EC 3.4.21.107]
* ppiA (Pan265_23140): Peptidyl-prolyl cis-trans isomerase A precursor [K03767; EC 5.2.1.8]
* ppiB_2 (Pan265_23150): Peptidyl-prolyl cis-trans isomerase B [K03767; EC 5.2.1.8]
* acrE (Pan265_09370): Multidrug export protein AcrE precursor [K03585]
* bepE_1 (Pan265_09360): Efflux pump membrane transporter BepE [K18138]
* Pan265_03710: outer membrane channel protein [K12340]
* Pan265_24650: Outer membrane efflux protein [K12340]
* lpxA (Pan265_04990): Acyl-[acyl-carrier-protein]--UDP-N-acetylglucosamine O-acyltransferase [K00677; EC 2.3.1.129]
